A KEGG organism pathway
Organism: Paenibacillus marchantiae (Prokaryotes > Bacteria > Bacilli > Paenibacillus)
Projected from a reference pathway through KEGG orthologs, so not all of it need apply to this organism.

[Reactions]
* Parathion => Paraoxon. Parathion + [Reduced NADPH---hemoprotein reductase] + Oxygen <=> Paraoxon + [Oxidized NADPH---hemoprotein reductase] + Sulfur + H2O (R05259, EC 1.14.14.1). Catalysed by cytochrome P450 / NADPH-cytochrome P450 reductase: PTQ21_17700, PTQ21_19085.
* Phenol => 4-Hydroxybenzoate. 4-Hydroxybenzoate <=> Phenol + CO2 (R01238, EC 4.1.1.61). Catalysed by flavin prenyltransferase: PTQ21_25525.
* Benzamide => Benzoate. Benzamide + H2O <=> Benzoate + Ammonia (R05590, EC 3.5.1.4). Catalysed by amidase: PTQ21_08835, PTQ21_20875.

Name of this pathway: Aminobenzoate degradation - Paenibacillus marchantiae
KEGG pathway pmah00627
Class: Metabolism > Xenobiotics biodegradation and metabolism
